L-threonine biosynthesis in Fusarium tricinctum

Class: Amino-acid biosynthesis. Proteins placed by automatic annotation (unreviewed entries).

Sub-pathway: L-threonine from L-aspartate
Step 2 of 5: aspartate-semialdehyde dehydrogenase (EC 1.2.1.11). Genes: BKA59DRAFT_288369 (A0A8K0RRE8)
  L-aspartate 4-semialdehyde + phosphate + NADP(+) = 4-phospho-L-aspartate + NADPH + H(+) [RHEA:24284]
Step 3 of 5: homoserine dehydrogenase (EC 1.1.1.3). Genes: BKA59DRAFT_404314 (A0A8K0RV82), BKA59DRAFT_523759 (A0A8K0WC63)
  L-homoserine + NADP(+) = L-aspartate 4-semialdehyde + NADPH + H(+) [RHEA:15761]
Step 4 of 5: homoserine kinase (EC 2.7.1.39). Genes: BKA59DRAFT_409876 (A0A8K0S3W3)
  L-homoserine + ATP = O-phospho-L-homoserine + ADP + H(+) [RHEA:13985]
